MapMan bin: Protein biosynthesis > translation initiation > Pre-Initiation Complex (PIC) module > eIF2 Met-tRNA binding factor activity
Species: Oryza sativa ssp. japonica
Database: MapMan bin assignment (PLAZA 5.0)
Identifier: 17.4.1.2
Parent bin: Protein biosynthesis > translation initiation > Pre-Initiation Complex (PIC) module
Child terms with annotated genes: Protein biosynthesis > translation initiation > Pre-Initiation Complex (PIC) module > eIF2 Met-tRNA binding factor activity > eIF2 Met-tRNA binding factor complex (6); Protein biosynthesis > translation initiation > Pre-Initiation Complex (PIC) module > eIF2 Met-tRNA binding factor activity > eIF2-GTP hydrolysis activating factor (eIF5) (2); Protein biosynthesis > translation initiation > Pre-Initiation Complex (PIC) module > eIF2 Met-tRNA binding factor activity > eIF2-GDP recycling complex (eIF2B) (6); Protein biosynthesis > translation initiation > Pre-Initiation Complex (PIC) module > eIF2 Met-tRNA binding factor activity > eIF2-regulatory factor (eIF5C) (1); Protein biosynthesis > translation initiation > Pre-Initiation Complex (PIC) module > eIF2 Met-tRNA binding factor activity > eIF2-alpha kinase (GCN2) (1); Protein biosynthesis > translation initiation > Pre-Initiation Complex (PIC) module > eIF2 Met-tRNA binding factor activity > eIF2-alpha kinase co-activator (ILITHYIA/GCN1) (1); Protein biosynthesis > translation initiation > Pre-Initiation Complex (PIC) module > eIF2 Met-tRNA binding factor activity > eIF2-alpha kinase regulator (GCN20) (1)

Protein biosynthesis > translation initiation > Pre-Initiation Complex (PIC) module > eIF2 Met-tRNA binding factor activity > eIF2 Met-tRNA binding factor complex (6):
LOC4344379, LOC4352748, LOC4332538, LOC4332744, LOC4351657, LOC4344300

Protein biosynthesis > translation initiation > Pre-Initiation Complex (PIC) module > eIF2 Met-tRNA binding factor activity > eIF2-GTP hydrolysis activating factor (eIF5) (2):
- LOC4346742 (eukaryotic translation initiation factor 5)
- LOC9272123 (eukaryotic translation initiation factor 5)

Protein biosynthesis > translation initiation > Pre-Initiation Complex (PIC) module > eIF2 Met-tRNA binding factor activity > eIF2-GDP recycling complex (eIF2B) (6):
- LOC4331104 (uncharacterized LOC4331104)
- LOC4333565 (probable translation initiation factor eIF-2B subunit delta)
- LOC4340947 (uncharacterized LOC4340947)
- LOC4348536 (translation initiation factor eIF-2B subunit beta)
- LOC4352258 (uncharacterized LOC4352258)
- LOC4352805 (uncharacterized LOC4352805)

Protein biosynthesis > translation initiation > Pre-Initiation Complex (PIC) module > eIF2 Met-tRNA binding factor activity > eIF2-regulatory factor (eIF5C) (1):
LOC4350359

Protein biosynthesis > translation initiation > Pre-Initiation Complex (PIC) module > eIF2 Met-tRNA binding factor activity > eIF2-alpha kinase (GCN2) (1):
Os04g0492600

Protein biosynthesis > translation initiation > Pre-Initiation Complex (PIC) module > eIF2 Met-tRNA binding factor activity > eIF2-alpha kinase co-activator (ILITHYIA/GCN1) (1):
- LOC4333935 (protein ILITYHIA)

Protein biosynthesis > translation initiation > Pre-Initiation Complex (PIC) module > eIF2 Met-tRNA binding factor activity > eIF2-alpha kinase regulator (GCN20) (1):
LOC9266599
